# Cell cycle organisation > DNA replication > preinitiation > DNA topoisomerase (TOP2)

Organism: Daucus carota
Source: MapMan bin assignment (PLAZA 5.0)

Genes assigned to this bin (1):
- DCAR_022381

Identifier: 13.2.1.6
Parent bin: Cell cycle organisation > DNA replication > preinitiation
